FAD biosynthesis in Aquabacterium commune

Class: Cofactor biosynthesis. Proteins placed by automatic annotation (unreviewed entries).

Sub-pathway: FAD from FMN
Step 1 of 1: FAD synthase (EC 2.7.7.2); riboflavin kinase (EC 2.7.1.26). Genes: EV672_101470 (A0A4R6RNY1)
  FMN + ATP + H(+) = FAD + diphosphate [RHEA:17237]
  riboflavin + ATP = FMN + ADP + H(+) [RHEA:14357]
